ecModel (Yeast-Species-GEMs, ec_Zygosaccharomyces_rouxii_GEM): Propanoate metabolism
Organism: Zygosaccharomyces rouxii
35 reactions and 26 genes.

1. 4-aminobutyrate transaminase (r_0068), EC 2.6.1.19
   2-oxoglutarate + gamma-aminobutyrate => L-glutamate + succinic semialdehyde  (cytoplasm)
   Genes: C5DNW2_ZYGRC

2. L-lactaldehyde:NADP+ 1-oxidoreductase (r_0688), EC 1.1.1.-, 1.1.1.21, 1.1.1.265, 1.1.1.283
   H+ + methylglyoxal + NADPH => (S)-lactaldehyde + NADP(+)  (cytoplasm)
   Genes: ZYRO0F18656g or ZYRO0A13574g or ZYRO0F05214g or ZYRO0B00330g or ZYRO0E10362g or ZYRO0G15400g or C5DNY9_ZYGRC or ZYRO0E10362g or ZYRO0E10362g or C5DPV2_ZYGRC

3. acetyl-CoA synthetase (arm) (arm_r_0112)
   acetate + ATP + CoA => pmet_r_0112  (cytoplasm)
   Genes: C5DSJ7_ZYGRC or C5DYN3_ZYGRC

4. acetyl-CoA synthetase (No1) (r_0112No1)
   pmet_r_0112 + 4.1708e-06 prot_C5DSJ7 => acetyl-CoA + AMP + diphosphate  (cytoplasm)
   Genes: C5DSJ7_ZYGRC

5. acetyl-CoA C-acetyltransferase (r_0103), EC 2.3.1.9
   2 acetyl-CoA => acetoacetyl-CoA + CoA  (cytoplasm)
   Genes: C5DPE5_ZYGRC

6. acetyl-CoA C-acetyltransferase (reversible) (r_0103_REV), EC 2.3.1.9
   acetoacetyl-CoA + CoA => 2 acetyl-CoA  (cytoplasm)
   Genes: C5DPE5_ZYGRC

7. acetyl-CoA carboxylase, reaction (r_0109), EC 6.3.4.14
   acetyl-CoA + ATP + bicarbonate => ADP + H+ + malonyl-CoA + phosphate  (cytoplasm)
   Genes: C5DXL1_ZYGRC and C5DVR9_ZYGRC

8. acetyl-CoA synthetase (No2) (r_0112No2)
   pmet_r_0112 + 4.1708e-06 prot_C5DYN3 => acetyl-CoA + AMP + diphosphate  (cytoplasm)
   Genes: C5DYN3_ZYGRC

9. acetyl-CoA synthetase (arm) (arm_r_0113)
   acetate + ATP + CoA => pmet_r_0113  (mitochondrion)
   Genes: C5DSJ7_ZYGRC or C5DYN3_ZYGRC

10. acetyl-CoA synthetase (No1) (r_0113No1)
   4.1708e-06 prot_C5DSJ7 [cytoplasm] + pmet_r_0113 [mitochondrion] => acetyl-CoA [mitochondrion] + AMP [mitochondrion] + diphosphate [mitochondrion]
   Genes: C5DSJ7_ZYGRC

11. acetyl-CoA C-acetyltransferase (r_0104), EC 2.3.1.9
   2 acetyl-CoA => acetoacetyl-CoA + CoA  (mitochondrion)
   Genes: C5DPE5_ZYGRC

12. acetyl-CoA C-acetyltransferase (reversible) (r_0104_REV), EC 2.3.1.9
   acetoacetyl-CoA + CoA => 2 acetyl-CoA  (mitochondrion)
   Genes: C5DPE5_ZYGRC

13. acetyl-Coa carboxylase (r_0108), EC 6.3.4.14, 6.4.1.2
   acetyl-CoA + ATP + bicarbonate => ADP + H+ + malonyl-CoA + phosphate  (mitochondrion)
   Genes: C5DVR9_ZYGRC

14. acetyl-CoA synthetase (No2) (r_0113No2)
   4.1708e-06 prot_C5DYN3 [cytoplasm] + pmet_r_0113 [mitochondrion] => acetyl-CoA [mitochondrion] + AMP [mitochondrion] + diphosphate [mitochondrion]
   Genes: C5DYN3_ZYGRC

15. acetyl-CoA synthetase nuclear (arm) (arm_r_0114)
   acetate + ATP + CoA => pmet_r_0114  (nucleus)
   Genes: C5DSJ7_ZYGRC or C5DYN3_ZYGRC

16. acetyl-CoA synthetase nuclear (No1) (r_0114No1)
   4.1708e-06 prot_C5DSJ7 [cytoplasm] + pmet_r_0114 [nucleus] => acetyl-CoA [nucleus] + AMP [nucleus] + diphosphate [nucleus]
   Genes: C5DSJ7_ZYGRC

17. acetyl-CoA synthetase nuclear (No2) (r_0114No2)
   4.1708e-06 prot_C5DYN3 [cytoplasm] + pmet_r_0114 [nucleus] => acetyl-CoA [nucleus] + AMP [nucleus] + diphosphate [nucleus]
   Genes: C5DYN3_ZYGRC

18. glycine cleavage system (No1) (r_0501No1)
   L-glycine [mitochondrion] + NAD [mitochondrion] + THF [mitochondrion] + 3.0899e-07 prot_C5DPI0 [cytoplasm] + 3.0899e-07 prot_C5DSK7 [cytoplasm] + 3.0899e-07 prot_C5DXA8 [cytoplasm] + 3.0899e-07 prot_C5E4R6 [cytoplasm] => 5,10-methylenetetrahydrofolate [mitochondrion] + ammonium [mitochondrion] + CO2 [mitochondrion] + NADH [mitochondrion]
   Genes: C5DSK7_ZYGRC and C5DPI0_ZYGRC and C5DXA8_ZYGRC and C5E4R6_ZYGRC

19. pyruvate dehydrogenase (No1) (r_0961No1)
   CoA [mitochondrion] + NAD [mitochondrion] + pyruvate [mitochondrion] + 3.9739e-06 prot_C5DXA8 [cytoplasm] + 3.9739e-06 prot_C5DP81 [cytoplasm] + 3.9739e-06 prot_C5DQ72 [cytoplasm] + 3.9739e-06 prot_C5DSP9 [cytoplasm] => acetyl-CoA [mitochondrion] + CO2 [mitochondrion] + NADH [mitochondrion]
   Genes: C5DQ72_ZYGRC and C5DSP9_ZYGRC and C5DXA8_ZYGRC and C5DP81_ZYGRC

20. tetrahydrofolate aminomethyltransferase (No1) (r_1030No1)
   5,10-methenyl-THF [mitochondrion] + H2O [mitochondrion] + 3.0899e-07 prot_C5DPI0 [cytoplasm] + 3.0899e-07 prot_C5DSK7 [cytoplasm] + 3.0899e-07 prot_C5DXA8 [cytoplasm] + 3.0899e-07 prot_C5E4R6 [cytoplasm] => 5-formyltetrahydrofolic acid [mitochondrion] + H+ [mitochondrion]
   Genes: C5DSK7_ZYGRC and C5DPI0_ZYGRC and C5DXA8_ZYGRC and C5E4R6_ZYGRC

21. aconitase (r_0117), EC 4.2.1.79
   2-methylcitrate => (2S,3R)-3-hydroxybutane-1,2,3-tricarboxylic acid  (mitochondrion)
   Genes: C5DXE8_ZYGRC

22. aconitase (reversible) (r_0117_REV), EC 4.2.1.79
   (2S,3R)-3-hydroxybutane-1,2,3-tricarboxylic acid => 2-methylcitrate  (mitochondrion)
   Genes: C5DXE8_ZYGRC

23. glycine-cleavage complex (lipoamide) (No1) (r_0504No1)
   H+ [mitochondrion] + L-glycine [mitochondrion] + lipoamide [mitochondrion] + 4.2801e-07 prot_C5DPI0 [cytoplasm] + 4.2801e-07 prot_C5DSK7 [cytoplasm] + 4.2801e-07 prot_C5DXA8 [cytoplasm] + 4.2801e-07 prot_C5E4R6 [cytoplasm] => CO2 [mitochondrion] + S(8)-aminomethyldihydrolipoamide [mitochondrion]
   Genes: C5DSK7_ZYGRC and C5DPI0_ZYGRC and C5DXA8_ZYGRC and C5E4R6_ZYGRC

24. glycine-cleavage system (lipoamide) (No1) (r_0509No1)
   S(8)-aminomethyldihydrolipoamide [mitochondrion] + THF [mitochondrion] + 3.0899e-07 prot_C5DPI0 [cytoplasm] + 3.0899e-07 prot_C5DSK7 [cytoplasm] + 3.0899e-07 prot_C5DXA8 [cytoplasm] + 3.0899e-07 prot_C5E4R6 [cytoplasm] => 5,10-methylenetetrahydrofolate [mitochondrion] + ammonium [mitochondrion] + dihydrolipoamide [mitochondrion]
   Genes: C5DSK7_ZYGRC and C5DPI0_ZYGRC and C5DXA8_ZYGRC and C5E4R6_ZYGRC

25. glycine-cleavage complex (lipoamide) (arm) (arm_r_0505)
   dihydrolipoamide + NAD => pmet_r_0505  (mitochondrion)
   Genes: (C5DSK7_ZYGRC and C5DPI0_ZYGRC and C5DXA8_ZYGRC and C5E4R6_ZYGRC) or (C5DY60_ZYGRC and C5DXA8_ZYGRC and C5DP90_ZYGRC)

26. glycine-cleavage complex (lipoamide) (No1) (r_0505No1)
   3.0899e-07 prot_C5DPI0 [cytoplasm] + 3.0899e-07 prot_C5DSK7 [cytoplasm] + 3.0899e-07 prot_C5DXA8 [cytoplasm] + 3.0899e-07 prot_C5E4R6 [cytoplasm] + pmet_r_0505 [mitochondrion] => H+ [mitochondrion] + lipoamide [mitochondrion] + NADH [mitochondrion]
   Genes: C5DSK7_ZYGRC and C5DPI0_ZYGRC and C5DXA8_ZYGRC and C5E4R6_ZYGRC

27. oxoglutarate dehydrogenase (lipoamide) (No1) (r_0832No1)
   2-oxoglutarate [mitochondrion] + H+ [mitochondrion] + lipoamide [mitochondrion] + 4.2801e-07 prot_C5DXA8 [cytoplasm] + 4.2801e-07 prot_C5DP90 [cytoplasm] + 4.2801e-07 prot_C5DY60 [cytoplasm] => CO2 [mitochondrion] + S(8)-succinyldihydrolipoamide [mitochondrion]
   Genes: C5DY60_ZYGRC and C5DXA8_ZYGRC and C5DP90_ZYGRC

28. oxoglutarate dehydrogenase (dihydrolipoamide S-succinyltransferase) (No1) (r_0831No1)
   CoA [mitochondrion] + S(8)-succinyldihydrolipoamide [mitochondrion] + 3.0899e-07 prot_C5DXA8 [cytoplasm] + 3.0899e-07 prot_C5DP90 [cytoplasm] + 3.0899e-07 prot_C5DY60 [cytoplasm] => dihydrolipoamide [mitochondrion] + succinyl-CoA [mitochondrion]
   Genes: C5DY60_ZYGRC and C5DXA8_ZYGRC and C5DP90_ZYGRC

29. succinate-CoA ligase (ADP-forming) (No1) (r_1022No1)
   ADP [mitochondrion] + phosphate [mitochondrion] + succinyl-CoA [mitochondrion] + 1.382e-06 prot_C5DW24 [cytoplasm] + 1.382e-06 prot_C5DYJ8 [cytoplasm] => ATP [mitochondrion] + CoA [mitochondrion] + succinate [mitochondrion]
   Genes: C5DYJ8_ZYGRC and C5DW24_ZYGRC

30. glycine-cleavage complex (lipoamide) (No2) (r_0505No2)
   3.0899e-07 prot_C5DXA8 [cytoplasm] + pmet_r_0505 [mitochondrion] + 3.0899e-07 prot_C5DP90 [cytoplasm] + 3.0899e-07 prot_C5DY60 [cytoplasm] => H+ [mitochondrion] + lipoamide [mitochondrion] + NADH [mitochondrion]
   Genes: C5DY60_ZYGRC and C5DXA8_ZYGRC and C5DP90_ZYGRC

31. glycine-cleavage complex (lipoylprotein) (No1) (r_0506No1)
   H+ [mitochondrion] + L-glycine [mitochondrion] + lipoylprotein [mitochondrion] + 3.0899e-07 prot_C5DPI0 [cytoplasm] + 3.0899e-07 prot_C5DSK7 [cytoplasm] + 3.0899e-07 prot_C5DXA8 [cytoplasm] + 3.0899e-07 prot_C5E4R6 [cytoplasm] => CO2 [mitochondrion] + S(8)-aminomethyldihydrolipoylprotein [mitochondrion]
   Genes: C5DSK7_ZYGRC and C5DPI0_ZYGRC and C5DXA8_ZYGRC and C5E4R6_ZYGRC

32. glycine-cleavage complex (lipoylprotein) (No1) (r_0507No1)
   S(8)-aminomethyldihydrolipoylprotein [mitochondrion] + THF [mitochondrion] + 3.0899e-07 prot_C5DPI0 [cytoplasm] + 3.0899e-07 prot_C5DSK7 [cytoplasm] + 3.0899e-07 prot_C5DXA8 [cytoplasm] + 3.0899e-07 prot_C5E4R6 [cytoplasm] => 5,10-methylenetetrahydrofolate [mitochondrion] + ammonium [mitochondrion] + dihydrolipoylprotein [mitochondrion]
   Genes: C5DSK7_ZYGRC and C5DPI0_ZYGRC and C5DXA8_ZYGRC and C5E4R6_ZYGRC

33. glycine-cleavage complex (lipoylprotein) (No1) (r_0508No1)
   dihydrolipoylprotein [mitochondrion] + NAD [mitochondrion] + 3.0899e-07 prot_C5DPI0 [cytoplasm] + 3.0899e-07 prot_C5DSK7 [cytoplasm] + 3.0899e-07 prot_C5DXA8 [cytoplasm] + 3.0899e-07 prot_C5E4R6 [cytoplasm] => H+ [mitochondrion] + lipoylprotein [mitochondrion] + NADH [mitochondrion]
   Genes: C5DSK7_ZYGRC and C5DPI0_ZYGRC and C5DXA8_ZYGRC and C5E4R6_ZYGRC

34. itaconate-CoA ligase (ADP-forming) (No1) (r_0668No1)
   ATP [mitochondrion] + CoA [mitochondrion] + itaconate [mitochondrion] + 4.7241e-06 prot_C5DW24 [cytoplasm] + 4.7241e-06 prot_C5DYJ8 [cytoplasm] => ADP [mitochondrion] + itaconyl-CoA [mitochondrion] + phosphate [mitochondrion]
   Genes: C5DYJ8_ZYGRC and C5DW24_ZYGRC

35. itaconate-CoA ligase (ADP-forming) (reversible) (No1) (r_0668_REVNo1)
   ADP [mitochondrion] + itaconyl-CoA [mitochondrion] + phosphate [mitochondrion] + 1.2626e-05 prot_C5DW24 [cytoplasm] + 1.2626e-05 prot_C5DYJ8 [cytoplasm] => ATP [mitochondrion] + CoA [mitochondrion] + itaconate [mitochondrion]
   Genes: C5DYJ8_ZYGRC and C5DW24_ZYGRC

Genes: C5DNW2_ZYGRC, C5DPE5_ZYGRC, C5DVR9_ZYGRC, C5DXL1_ZYGRC, C5DXE8_ZYGRC, ZYRO0F18656g, ZYRO0A13574g, ZYRO0F05214g, ZYRO0B00330g, ZYRO0E10362g, ZYRO0G15400g, C5DNY9_ZYGRC, C5DPV2_ZYGRC, C5DSJ7_ZYGRC, C5DYN3_ZYGRC, C5DSK7_ZYGRC, C5DPI0_ZYGRC, C5DXA8_ZYGRC, C5E4R6_ZYGRC, C5DY60_ZYGRC, C5DP90_ZYGRC, C5DYJ8_ZYGRC, C5DW24_ZYGRC, C5DQ72_ZYGRC, C5DSP9_ZYGRC, C5DP81_ZYGRC